Organism: Haloferax mucosum ATCC BAA-1512. Proteins placed by automatic annotation (unreviewed entries).

Sub-pathway: 4-methyl-5-(2-phosphoethyl)-thiazole from 5-(2-hydroxyethyl)-4-methylthiazole
Step 1 of 1: hydroxyethylthiazole kinase (EC 2.7.1.50). Genes: thiM (C440_10783, M0IBD8)
  5-(2-hydroxyethyl)-4-methylthiazole + ATP = 4-methyl-5-(2-phosphooxyethyl)-thiazole + ADP + H(+) [RHEA:24212]

Sub-pathway: thiamine phosphate from 4-amino-2-methyl-5-diphosphomethylpyrimidine and 4-methyl-5-(2-phosphoethyl)-thiazole
Step 1 of 1: thiamine phosphate synthase (EC 2.5.1.3). Genes: thiE (C440_10788, M0IBH2)
  2-(2-carboxy-4-methylthiazol-5-yl)ethyl phosphate + 4-amino-2-methyl-5-(diphosphooxymethyl)pyrimidine + 2 H(+) = thiamine phosphate + CO2 + diphosphate [RHEA:47848]
  2-[(2R,5Z)-2-carboxy-4-methylthiazol-5(2H)-ylidene]ethyl phosphate + 4-amino-2-methyl-5-(diphosphooxymethyl)pyrimidine + 2 H(+) = thiamine phosphate + CO2 + diphosphate [RHEA:47844]
  4-methyl-5-(2-phosphooxyethyl)-thiazole + 4-amino-2-methyl-5-(diphosphooxymethyl)pyrimidine + H(+) = thiamine phosphate + diphosphate [RHEA:22328]

Sub-pathway: thiamine diphosphate from thiamine phosphate
Step 1 of 1: thiamine-phosphate kinase (EC 2.7.4.16). Genes: thiL (C440_12379, M0I7W6)
  thiamine phosphate + ATP = thiamine diphosphate + ADP [RHEA:15913]

Not placed at a step:
Member: tRNA uracil 4-sulfurtransferase (EC 2.8.1.4). Genes: thiI (C440_00385, M0IRV0)
  [ThiI sulfur-carrier protein]-S-sulfanyl-L-cysteine + a uridine in tRNA + 2 reduced [2Fe-2S]-[ferredoxin] + ATP + H(+) = [ThiI sulfur-carrier protein]-L-cysteine + a 4-thiouridine in tRNA + 2 oxidized [2Fe-2S]-[ferredoxin] + AMP + diphosphate [RHEA:24176]
  [ThiS sulfur-carrier protein]-C-terminal Gly-Gly-AMP + S-sulfanyl-L-cysteinyl-[cysteine desulfurase] + AH2 = [ThiS sulfur-carrier protein]-C-terminal-Gly-aminoethanethioate + L-cysteinyl-[cysteine desulfurase] + A + AMP + 2 H(+) [RHEA:43340]
Member: phosphomethylpyrimidine synthase (EC 4.1.99.17). Genes: thiC (C440_04438, M0IJT9)
  5-amino-1-(5-phospho-beta-D-ribosyl)imidazole + S-adenosyl-L-methionine = 4-amino-2-methyl-5-(phosphooxymethyl)pyrimidine + CO + 5'-deoxyadenosine + formate + L-methionine + 3 H(+) [RHEA:24840]
Member: sulfide-dependent adenosine diphosphate thiazole synthase (EC 2.4.2.59). Genes: thi4 (C440_16299, M0I533)
  hydrogen sulfide + glycine + NAD(+) = ADP-5-ethyl-4-methylthiazole-2-carboxylate + nicotinamide + 3 H2O + H(+) [RHEA:55704]

Pathway: thiamine diphosphate biosynthesis (cofactor biosynthesis) in Haloferax mucosum ATCC BAA-1512.
